L-histidine degradation into L-glutamate in Acetobacter pomorum

Class: Amino-acid degradation. Proteins placed by automatic annotation (unreviewed entries).

Sub-pathway: N-formimidoyl-L-glutamate from L-histidine
Step 1 of 3: histidine ammonia-lyase (EC 4.3.1.3). Genes: hutH (CSR02_12265, A0A2G4R9Q1)
  L-histidine = trans-urocanate + NH4(+) [RHEA:21232]
Step 2 of 3: urocanate hydratase (EC 4.2.1.49). Genes: hutU (CSR02_12260, A0A2G4R9W4)
  4-imidazolone-5-propanoate = trans-urocanate + H2O [RHEA:13101]
Step 3 of 3: imidazolonepropionase (EC 3.5.2.7). Genes: hutI (CSR02_12245, A0A2G4R9Q4)
  4-imidazolone-5-propanoate + H2O = N-formimidoyl-L-glutamate [RHEA:23660]
